Glycine biosynthesis in Paenibacillus anaericanus

Class: Amino-acid biosynthesis. Proteins placed by automatic annotation (unreviewed entries).

Sub-pathway: glycine from L-serine
Step 1 of 1: glycine hydroxymethyltransferase (EC 2.1.2.1). Genes: glyA (EJP82_22660, A0A433Y1U7)
  (6R)-5,10-methylene-5,6,7,8-tetrahydrofolate + glycine + H2O = (6S)-5,6,7,8-tetrahydrofolate + L-serine [RHEA:15481]
